A KEGG organism pathway
Organism: Arcobacter aquimarinus (Prokaryotes > Bacteria > Campylobacterota > Arcobacter)
Genes are placed on KEGG's reference pathway by orthology. The organism may not use every step.

Reaction sequence 1 (genes listed for only part of it):
(1) Pyruvate => (R)-2-Methylmalate. Reaction R07399. No gene is listed for this step.
(2) (R)-2-Methylmalate <=> 2-Methylmaleate. (R)-2-Methylmalate <=> 2-Methylmaleate + H2O (R03896, EC 4.2.1.35). Catalysed by 3-isopropylmalate/(R)-2-methylmalate dehydratase large subunit: leuC (AAQM_0174); 3-isopropylmalate/(R)-2-methylmalate dehydratase small subunit: leuD (AAQM_1577).
(3) 2-Methylmaleate <=> D-erythro-3-Methylmalate. 2-Methylmaleate + H2O <=> D-erythro-3-Methylmalate (R03898, EC 4.2.1.35). Catalysed by 3-isopropylmalate/(R)-2-methylmalate dehydratase large subunit: leuC; 3-isopropylmalate/(R)-2-methylmalate dehydratase small subunit: leuD.
(4) D-erythro-3-Methylmalate <=> 2-Oxobutanoate. 2-Oxobutanoate + CO2 + NADH + H+ <=> D-erythro-3-Methylmalate + NAD+ (R00994, EC 1.1.1.85). Catalysed by 3-isopropylmalate dehydrogenase: leuB1 (AAQM_0965), leuB2 (AAQM_1576).

Further reactions:
  Pyruvate => Parapyruvate. Parapyruvate <=> 2 Pyruvate (R00008, EC 4.1.3.17). Catalysed by 4-hydroxy-4-methyl-2-oxoglutarate aldolase: AAQM_1361.
  Pyruvate => (S)-2-Acetolactate. (S)-2-Acetolactate + CO2 <=> 2 Pyruvate (R00226, EC 2.2.1.6). Catalysed by acetolactate synthase I/II/III large subunit: ilvI (AAQM_1225), AAQM_2029, als (AAQM_2482); acetolactate synthase I/III small subunit: ilvH (AAQM_1226).
  L-threo-3-Methylaspartate <=> L-Glutamate (R00262, EC 5.4.99.1). Catalysed by methylaspartate mutase sigma subunit: gmuS (AAQM_1185); methylaspartate mutase epsilon subunit: gmuE (AAQM_1184).
  L-erythro-3-Methylmalyl-CoA <=> 2-Methylfumaryl-CoA. L-erythro-3-Methylmalyl-CoA <=> 2-Methylfumaryl-CoA + H2O (R05076, EC 4.2.1.148). Catalysed by 2-methylfumaryl-CoA hydratase: AAQM_2072.

The pathway described above: C5-Branched dibasic acid metabolism - Arcobacter aquimarinus
KEGG pathway aaqi00660
Class: Metabolism > Carbohydrate metabolism
